Pathway: Tyrosine metabolism - Ferrovum myxofaciens
KEGG pathway fmy00350
Organism: Ferrovum myxofaciens (Prokaryotes > Bacteria > Betaproteobacteria > Ferrovum)
Derived from the reference map by orthology, which does not show that the pathway is active here.
Class: Metabolism > Amino acid metabolism

Reactions
L-Tyrosine <=> 3-(4-Hydroxyphenyl)pyruvate. L-Tyrosine + 2-Oxoglutarate <=> 3-(4-Hydroxyphenyl)pyruvate + L-Glutamate (R00734, EC 2.6.1.57, 2.6.1.9). Catalysed by histidinol-phosphate aminotransferase: HO273_02645, HO273_07775; aromatic-amino-acid transaminase: HO273_01720.
3,4-Dihydroxy-L-phenylalanine => Dopamine. 3,4-Dihydroxy-L-phenylalanine <=> Dopamine + CO2 (R02080, EC 4.1.1.28). Catalysed by aromatic-L-amino-acid/L-tryptophan decarboxylase: HO273_07180.
L-Tyrosine => Tyramine. L-Tyrosine <=> Tyramine + CO2 (R00736, EC 4.1.1.28). Catalysed by aromatic-L-amino-acid/L-tryptophan decarboxylase: HO273_07180.

Compounds on the reference map, across all species
Pyruvate; Succinate; L-Tyrosine; Fumarate; Phenol; Acetoacetate; Succinate semialdehyde; 3,4-Dihydroxy-L-phenylalanine; Tyramine; Hydroquinone; Homogentisate; L-Noradrenaline; 2,5-Dihydroxybenzoate; 4-Hydroxyphenylacetate; L-Adrenaline; 4-Coumarate; Dopaquinone; 4-Maleylacetoacetate; 3,5-Diiodo-L-tyrosine; 4-Fumarylacetoacetate; 3,4-Dihydroxyphenylacetate; 3-(4-Hydroxyphenyl)pyruvate; Maleic acid; L-Dopachrome; Thyroxine; Rosmarinate; Maleylpyruvate; N-Methyltyramine; Triiodothyronine; 3-Fumarylpyruvate; 3-Iodo-L-tyrosine; 2-Oxohept-3-enedioate; 4-Chlorophenylacetate; Dopamine; 4-Hydroxyphenylacetaldehyde; (R)-3-(4-Hydroxyphenyl)lactate; 3,4-Dihydroxyphenylacetaldehyde; 3-(3,4-Dihydroxyphenyl)pyruvate; 5-Carboxy-2-oxohept-3-enedioate; 5,6-Dihydroxyindole-2-carboxylate; 5-Carboxymethyl-2-hydroxymuconate; 3-Amino-3-(4-hydroxyphenyl)propanoate; 2-Hydroxy-5-carboxymethylmuconate semialdehyde; 4-(L-Alanin-3-yl)-2-hydroxy-cis,cis-muconate 6-semialdehyde; 5-(L-Alanin-3-yl)-2-hydroxy-cis,cis-muconate 6-semialdehyde; 4-Hydroxyphenylacetyl-CoA; 2-Hydroxy-3-(4-hydroxyphenyl)propenoate; 3,4-Dihydroxyphenylethyleneglycol; 3,4-Dihydroxymandelaldehyde; 5,6-Dihydroxyindole; Indole-5,6-quinone; 3,4-Dihydroxymandelate; 3-Methoxy-4-hydroxyphenylacetaldehyde; Homovanillate; 3-Methoxy-4-hydroxyphenylglycolaldehyde; 3-Methoxy-4-hydroxymandelate; Gentisate aldehyde; 3-Methoxytyramine; L-Metanephrine; L-Normetanephrine; 3-Hydroxyphenylacetate; 3-Methoxy-4-hydroxyphenylethyleneglycol; 4-Hydroxyphenylacetylglutamic acid; p-Hydroxyphenylacetylglycine; 2-Hydroxyhepta-2,4-dienedioate; 2-Carboxy-2,3-dihydro-5,6-dihydroxyindole; 4-Hydroxyphenylethanol; Salidroside; Stizolobate; Stizolobinate; Hordenine; 2,4-Dihydroxyhept-2-enedioate; 3,4-Dihydroxyphenylpropanoate; Cysteinyldopa; Phaeomelanin; Eumelanin; 5,6-Indolequinone-2-carboxylic acid; (R)-3-(3,4-Dihydroxyphenyl)lactate

Related pathways
Citrate cycle (TCA cycle); Phenylalanine metabolism; Phenylalanine, tyrosine and tryptophan biosynthesis; Pyruvate metabolism; Butanoate metabolism
